Metabolic network seed_Seed272634_1 of Mycoplasma pneumoniae (strain ATCC 29342 / M129 / Subtype 1) (Mycoplasmoides pneumoniae): one group of reactions.

- myristoyl-glycerol-3-phosphate O-acyltransferase (rxn10203): tetradecanoyl-CoA + sn-glycerol 3-phosphate => CoA + 1-tetradecanoyl-sn-glycerol 3-phosphate [cytoplasm]. Genes: peg.350 and peg.547
- acyl-CoA:sn-glycerol-3-phosphate 1-O-acyltransferase (rxn10204): octadecanoyl-CoA + sn-glycerol 3-phosphate => CoA + 1-octadecanoyl-sn-glycero-3-phosphate [cytoplasm]. Genes: peg.350 and peg.547
- 2-methylbutanoyl-CoA:[acyl-carrier-protein] transferase (rxn05358): CoA + 2-methylbutyryl-ACP <=> (2S)-2-methylbutanoyl-CoA + ACP [cytoplasm]
- 4-methyl-3-oxo-hexanoyl-ACP:malonyl-[acyl-carrier-protein] C-acyltransferase (decarboxylating) (rxn05359): Malonyl-acyl-carrierprotein- + 2-methylbutyryl-ACP => 4-methyl-3-oxo-hexanoyl-ACP + CO2 + ACP [cytoplasm]
- 4-methyl-hexanoyl-ACP:malonyl-[acyl-carrier-protein] C-acyltransferase (decarboxylating) (rxn05363): Malonyl-acyl-carrierprotein- + 4-methyl-hexanoyl-ACP => 6-methyl-3-oxo-octanoyl-ACP + CO2 + ACP [cytoplasm]
- 6-methyl-octanoyl-ACP:malonyl-[acyl-carrier-protein] C-acyltransferase (decarboxylating) (rxn05367): Malonyl-acyl-carrierprotein- + 6-methyl-octanoyl-ACP => 8-methyl-3-oxo-decanoyl-ACP + CO2 + ACP [cytoplasm]
- 8-methyl-decanoyl-ACP:malonyl-[acyl-carrier-protein] C-acyltransferase (decarboxylating) (rxn05371): Malonyl-acyl-carrierprotein- + 8-methyl-decanoyl-ACP => CO2 + ACP + 10-methyl-3-oxo-dodecanoyl-ACP [cytoplasm]
- 10-methyl-dodecanoyl-ACP:malonyl-[acyl-carrier-protein] C-acyltransferase (decarboxylating) (rxn05375): Malonyl-acyl-carrierprotein- + 10-methyl-dodecanoyl-ACP => CO2 + ACP + 12-methyl-3-oxo-tetra-decanoyl-ACP [cytoplasm]
- 12-methyl-tetra-decanoyl-ACP:malonyl-[acyl-carrier-protein] C-acyltransferase (decarboxylating) (rxn05379): 12-methyl-tetra-decanoyl-ACP + Malonyl-acyl-carrierprotein- => CO2 + ACP + 14-methyl-3-oxo-hexa-decanoyl-ACP [cytoplasm]
- 3-methylbutanoyl-CoA:[acyl-carrier-protein] transferase (rxn05383): 3-methylbutanoyl-CoA + ACP <=> isovaleryl-ACP + CoA [cytoplasm]
- 3-methylbutanoyl-ACP:malonyl-[acyl-carrier-protein] C-acyltransferase (decarboxylating) (rxn05384): isovaleryl-ACP + Malonyl-acyl-carrierprotein- => 5-methyl-3-oxo-hexanoyl-ACP + CO2 + ACP [cytoplasm]
- 5-methyl-hexanoyl-ACP:malonyl-[acyl-carrier-protein] C-acyltransferase (decarboxylating) (rxn05388): Malonyl-acyl-carrierprotein- + 5-methyl-hexanoyl-ACP => 7-methyl-3-oxo-octanoyl-ACP + CO2 + ACP [cytoplasm]
- 7-methyl-octanoyl-ACP:malonyl-[acyl-carrier-protein] C-acyltransferase (decarboxylating) (rxn05392): Malonyl-acyl-carrierprotein- + 7-methyl-octanoyl-ACP => 9-methyl-3-oxo-decanoyl-ACP + CO2 + ACP [cytoplasm]
- 9-methyl-decanoyl-ACP:malonyl-[acyl-carrier-protein] C-acyltransferase (decarboxylating) (rxn05396): Malonyl-acyl-carrierprotein- + 9-methyl-decanoyl-ACP => CO2 + ACP + 11-methyl-3-oxo-dodecanoyl-ACP [cytoplasm]
- 11-methyl-dodecanoyl-ACP:malonyl-[acyl-carrier-protein] C-acyltransferase (decarboxylating) (rxn05400): Malonyl-acyl-carrierprotein- + 11-methyl-dodecanoyl-ACP => CO2 + ACP + 13-methyl-3-oxo-tetra-decanoyl-ACP [cytoplasm]
- 13-methyl-tetra-decanoyl-ACP:malonyl-[acyl-carrier-protein] C-acyltransferase (decarboxylating) (rxn05404): 13-methyl-tetra-decanoyl-ACP + Malonyl-acyl-carrierprotein- => CO2 + ACP + 15-methyl-3-oxo-hexa-decanoyl-ACP [cytoplasm]
- 14-methyl-hexa-decanoyl-ACP:[acyl-carrier-protein] transferase (rxn05452): CoA + 14-methyl-hexa-decanoyl-ACP <=> fa12coa + ACP [cytoplasm]
- 15-methyl-hexa-decanoyl-ACP:[acyl-carrier-protein] transferase (rxn05454): CoA + 15-methyl-hexa-decanoyl-ACP <=> fa11coa + ACP [cytoplasm]
- 1-tetradecanoyl-sn-glycerol 3-phosphate O-acyltransferase (n-C12:0) (rxn08083): 1-dodecanoyl-sn-glycerol 3-phosphate + Dodecanoyl-ACP => ACP + 1,2-didodecanoyl-sn-glycerol 3-phosphate [cytoplasm]. Genes: peg.299
- 1-tetradec-7-enoyl-sn-glycerol 3-phosphate O-acyltransferase (n-C14:1) (rxn08085): (Z)-tetradec-7-enoyl-[acyl-carrier protein] + 1-(7Z-tetradecenoyl)-sn-glycero-3-phosphate(2-) => ACP + 1,2-ditetradec-7-enoyl-sn-glycerol 3-phosphate [cytoplasm]. Genes: peg.299
- 1-hexadecanoyl-sn-glycerol 3-phosphate O-acyltransferase (n-C16:0) (rxn08086): O-(S-hexadecanoylpantetheine-4'-phosphoryl)-L-serine residue + 1-hexadecanoyl-sn-glycerol 3-phosphate => 1,2-dihexadecanoyl-sn-glycerol 3-phosphate + ACP [cytoplasm]. Genes: peg.299
- 1-hexadec-7-enoyl-sn-glycerol 3-phosphate O-acyltransferase (n-C16:1) (rxn08087): Hexadecenoyl-ACP + 1-hexadec-9-enoyl-sn-glycerol 3-phosphate => ACP + 1,2-dihexadec-9-enoyl-sn-glycerol 3-phosphate [cytoplasm]. Genes: peg.299
- 1-octadecanoyl-sn-glycerol 3-phosphate O-acyltransferase (n-C18:0) (rxn08088): Octadecanoyl-ACP + 1-octadecanoyl-sn-glycero-3-phosphate => 1,2-dioctadecanoyl-sn-glycerol 3-phosphate + ACP [cytoplasm]. Genes: peg.299
- 1-octadec-7-enoyl-sn-glycerol 3-phosphate O-acyltransferase (n-C18:1) (rxn08089): Oleoyl-[acyl-carrier protein] + 1-octadec-11-enoyl-sn-glycerol 3-phosphate => ACP + 1,2-dioctadec-11-enoyl-sn-glycerol 3-phosphate [cytoplasm]. Genes: peg.299
- glycerol-3-phosphate acyltransferase (C12:0) (rxn08546): sn-glycerol 3-phosphate + Dodecanoyl-ACP => 1-dodecanoyl-sn-glycerol 3-phosphate + ACP [cytoplasm]. Genes: peg.350 and peg.547
- glycerol-3-phosphate acyltransferase (C14:1) (rxn08548): sn-glycerol 3-phosphate + (Z)-tetradec-7-enoyl-[acyl-carrier protein] => ACP + 1-(7Z-tetradecenoyl)-sn-glycero-3-phosphate(2-) [cytoplasm]. Genes: peg.350 and peg.547
- glycerol-3-phosphate acyltransferase (C16:0) (rxn08549): sn-glycerol 3-phosphate + O-(S-hexadecanoylpantetheine-4'-phosphoryl)-L-serine residue => 1-hexadecanoyl-sn-glycerol 3-phosphate + ACP [cytoplasm]. Genes: peg.350 and peg.547
- glycerol-3-phosphate acyltransferase (C16:1) (rxn08550): sn-glycerol 3-phosphate + Hexadecenoyl-ACP => ACP + 1-hexadec-9-enoyl-sn-glycerol 3-phosphate [cytoplasm]. Genes: peg.350 and peg.547
- glycerol-3-phosphate acyltransferase (C18:0) (rxn08551): sn-glycerol 3-phosphate + Octadecanoyl-ACP => 1-octadecanoyl-sn-glycero-3-phosphate + ACP [cytoplasm]. Genes: peg.350 and peg.547
- glycerol-3-phosphate acyltransferase (C18:1) (rxn08552): sn-glycerol 3-phosphate + Oleoyl-[acyl-carrier protein] => 1-octadec-11-enoyl-sn-glycerol 3-phosphate + ACP [cytoplasm]. Genes: peg.350 and peg.547
- isoheptadecanoyl-glycerol-3-phosphate O-acyltransferase (rxn10205): sn-glycerol 3-phosphate + fa11coa => CoA + 1-isoheptadecanoyl-sn-glycerol 3-phosphate [cytoplasm]. Genes: peg.350 and peg.547
- anteisoheptadecanoyl-glycerol-3-phosphate O-acyltransferase (rxn10206): sn-glycerol 3-phosphate + fa12coa => CoA + 1-anteisoheptadecanoyl-sn-glycerol 3-phosphate [cytoplasm]. Genes: peg.350 and peg.547
- isotetradecanoyl-glycerol-3-phosphate O-acyltransferase (rxn10207): sn-glycerol 3-phosphate + fa1coa => CoA + 1-isotetradecanoyl-sn-glycerol 3-phosphate [cytoplasm]. Genes: peg.350 and peg.547
- isopentadecanoyl-glycerol-3-phosphate O-acyltransferase (rxn10208): sn-glycerol 3-phosphate + fa3coa => CoA + 1-isopentadecanoyl-sn-glycerol 3-phosphate [cytoplasm]. Genes: peg.350 and peg.547
- anteisopentadecanoyl-glycerol-3-phosphate O-acyltransferase (rxn10209): sn-glycerol 3-phosphate + fa4coa => CoA + 1-anteisopentadecanoyl-sn-glycerol 3-phosphate [cytoplasm]. Genes: peg.350 and peg.547
- isohexadecanoyl-glycerol-3-phosphate O-acyltransferase (rxn10210): sn-glycerol 3-phosphate + fa6coa => CoA + 1-isohexadecanoyl-sn-glycerol 3-phosphate [cytoplasm]. Genes: peg.350 and peg.547
- palmitoyl-1-acylglycerol-3-phosphate O-acyltransferase (rxn10211): hexadecanoyl-CoA + 1-hexadecanoyl-sn-glycerol 3-phosphate => CoA + 1,2-dihexadecanoyl-sn-glycerol 3-phosphate [cytoplasm]. Genes: peg.299
- stearoyl-1-acylglycerol-3-phosphate O-acyltransferase (rxn10213): octadecanoyl-CoA + 1-octadecanoyl-sn-glycero-3-phosphate => CoA + 1,2-dioctadecanoyl-sn-glycerol 3-phosphate [cytoplasm]. Genes: peg.299
- isoheptadecanoyl-1-acylglycerol-3-phosphate O-acyltransferase (rxn10214): fa11coa + 1-isoheptadecanoyl-sn-glycerol 3-phosphate => CoA + 1,2-diisoheptadecanoyl-sn-glycerol 3-phosphate [cytoplasm]. Genes: peg.299
- anteisoheptadecanoyl-1-acylglycerol-3-phosphate O-acyltransferase (rxn10215): fa12coa + 1-anteisoheptadecanoyl-sn-glycerol 3-phosphate => CoA + 1,2-dianteisoheptadecanoyl-sn-glycerol 3-phosphate [cytoplasm]. Genes: peg.299
- isotetradecanoyl-1-acylglycerol-3-phosphate O-acyltransferase (rxn10216): fa1coa + 1-isotetradecanoyl-sn-glycerol 3-phosphate => CoA + 1,2-diisotetradecanoyl-sn-glycerol 3-phosphate [cytoplasm]. Genes: peg.299
- isopentadecanoyl-1-acylglycerol-3-phosphate O-acyltransferase (rxn10217): fa3coa + 1-isopentadecanoyl-sn-glycerol 3-phosphate => CoA + 1,2-diisopentadecanoyl-sn-glycerol 3-phosphate [cytoplasm]. Genes: peg.299
- anteisopentadecanoyl-1-acylglycerol-3-phosphate O-acyltransferase (rxn10218): fa4coa + 1-anteisopentadecanoyl-sn-glycerol 3-phosphate => CoA + 1,2-dianteisopentadecanoyl-sn-glycerol 3-phosphate [cytoplasm]. Genes: peg.299
- isohexadecanoyl-1-acylglycerol-3-phosphate O-acyltransferase (rxn10219): fa6coa + 1-isohexadecanoyl-sn-glycerol 3-phosphate => CoA + 1,2-diisohexadecanoyl-sn-glycerol 3-phosphate [cytoplasm]. Genes: peg.299
- Malonyl-CoA:[acyl-carrier-protein] S-malonyltransferase (rxn05465): malonyl-CoA + ACP <=> CoA + Malonyl-acyl-carrierprotein- [cytoplasm]
- glycerol-3-phosphate acyltransferase (C14:0) (rxn08547): sn-glycerol 3-phosphate + myristoyl-[acyl-carrier protein] => 1-tetradecanoyl-sn-glycerol 3-phosphate + ACP [cytoplasm]. Genes: peg.350 and peg.547
- myristoyl-1-acylglycerol-3-phosphate O-acyltransferase (rxn10212): tetradecanoyl-CoA + 1-tetradecanoyl-sn-glycerol 3-phosphate => CoA + 1,2-ditetradecanoyl-sn-glycerol 3-phosphate [cytoplasm]. Genes: peg.299
- 1-tetradecanoyl-sn-glycerol 3-phosphate O-acyltransferase (n-C14:0) (rxn08084): 1-tetradecanoyl-sn-glycerol 3-phosphate + myristoyl-[acyl-carrier protein] => 1,2-ditetradecanoyl-sn-glycerol 3-phosphate + ACP [cytoplasm]. Genes: peg.299
- glycerol-3-phosphate: acyl-coa acyltransferase (16:0) (rxn10202): hexadecanoyl-CoA + sn-glycerol 3-phosphate => CoA + 1-hexadecanoyl-sn-glycerol 3-phosphate [cytoplasm]. Genes: peg.350 and peg.547
- propanoyl-CoA:phosphate propanoyltransferase (rxn00670): propanoyl-CoA + phosphate <=> CoA + propanoyl phosphate [cytoplasm]. Genes: peg.428
- acetyl-CoA:phosphate acetyltransferase (rxn00173): acetyl-CoA + phosphate <=> CoA + acetyl phosphate [cytoplasm]. Genes: peg.428
- acetyl-CoA:enzyme N6-(dihydrolipoyl)lysine S-acetyltransferase (rxn01871): acetyl-CoA + (R)-dihydrolipoamide <=> CoA + (R)-S(6)-acetyldihydrolipoamide [cytoplasm]. Genes: peg.391
- acetyl-CoA:D-glucosamine-6-phosphate N-acetyltransferase (rxn01483): acetyl-CoA + alpha-D-glucosamine 6-phosphate => CoA + N-acetyl-beta-D-glucosamine 6-phosphate + H(+) [cytoplasm]

Group: Transferases: acyltransferases (EC 2.3)
